Endocytosis - Agrobacterium rubi
KEGG pathway arui04144
Organism: Agrobacterium rubi (Prokaryotes > Bacteria > Alphaproteobacteria > Agrobacterium)
The steps and any description are KEGG's general ones. This genome's genes are matched to them by orthology.
Class: Cellular Processes > Transport and catabolism

Genes
* G6M88_21905: phospholipase [K01115; EC 3.1.4.4]
